One subsystem of AGORA2 Lactobacillus coleohominis 101 4 CHN, a genome-scale metabolic model of Lactobacillus coleohominis 101 4 CHN, version 2.01: 5 reactions and 10 genes.
Reactions are grouped by the subsystem they have in other AGORA2 strains.

reaction | equation | compartment | EC | gene rule | PMID
ATP synthase (four protons for one ATP) | ADP [cytoplasm] + 4 H+ [extracellular] + phosphate [cytoplasm] → ATP [cytoplasm] + H2O [cytoplasm] + 3 H+ [cytoplasm] | several | 3.6.3.14 | 575594.3.peg.1072 and 575594.3.peg.1073 and 575594.3.peg.1074 and 575594.3.peg.1075 and 575594.3.peg.1076 and 575594.3.peg.1077 and 575594.3.peg.1078 and 575594.3.peg.1079 | -
flavin reductase (NAD) | H+ + NADH + Riboflavin → NAD+ + Reduced riboflavin | cytoplasm | 1.5.1.36, 1.5.1.41 | g.2455.peg.1107 | -
NADH dehydrogenase (ubiquinone-8 & 3.5 protons) | 4.5 H+ [cytoplasm] + NADH [cytoplasm] + Ubiquinone-8 [cytoplasm] → 3.5 H+ [extracellular] + NAD+ [cytoplasm] + Ubiquinol-8 [cytoplasm] | several | 1.6.5.3 | g.2455.peg.835 | -
NADH dehydrogenase (menaquinone-8 & 2 protons) | 3 H+ [cytoplasm] + Menaquinone 8 [cytoplasm] + NADH [cytoplasm] → 2 H+ [extracellular] + Menaquinol 8 [cytoplasm] + NAD+ [cytoplasm] | several | 1.6.5.3 | g.2455.peg.835 | -
NADH dehydrogenase (demethylmenaquinone-8 & 2.8 protons) | 2-Demethylmenaquinone 8 [cytoplasm] + 3.8 H+ [cytoplasm] + NADH [cytoplasm] → 2-Demethylmenaquinol 8 [cytoplasm] + 2.8 H+ [extracellular] + NAD+ [cytoplasm] | several | 1.6.5.3 | g.2455.peg.835 | -

Genes: 575594.3.peg.1072, 575594.3.peg.1073, 575594.3.peg.1074, 575594.3.peg.1075, 575594.3.peg.1076, 575594.3.peg.1077, 575594.3.peg.1078, 575594.3.peg.1079, g.2455.peg.1107, g.2455.peg.835

Subsystem: Respiration